MapMan bin: Cytoskeleton organisation > nuclear dynamics > nuclear movement > SUN-WIP cytoskeleton-nucleoskeleton-linker complex
Species: Asparagus officinalis
Database: MapMan bin assignment (PLAZA 5.0)
Identifier: 20.4.2.1
Parent bin: Cytoskeleton organisation > nuclear dynamics > nuclear movement
Child terms with annotated genes: Cytoskeleton organisation > nuclear dynamics > nuclear movement > SUN-WIP cytoskeleton-nucleoskeleton-linker complex > inner nuclear envelope component Cter-SUN (2); Cytoskeleton organisation > nuclear dynamics > nuclear movement > SUN-WIP cytoskeleton-nucleoskeleton-linker complex > outer nuclear envelope component WIP (1)

Cytoskeleton organisation > nuclear dynamics > nuclear movement > SUN-WIP cytoskeleton-nucleoskeleton-linker complex > inner nuclear envelope component Cter-SUN (2):
evm.TU.AsparagusV1_05.44.V1.1, evm.TU.AsparagusV1_02.1720.V1.1

Cytoskeleton organisation > nuclear dynamics > nuclear movement > SUN-WIP cytoskeleton-nucleoskeleton-linker complex > outer nuclear envelope component WIP (1):
evm.TU.AsparagusV1_05.2128.V1.1
